AGORA2 Acidobacterium ailaaui PMMR2: Histidine metabolism
Organism: Acidobacterium ailaaui PMMR2
14 reactions and 15 genes.

1. ATP phosphoribosyltransferase, EC 2.4.2.17
   ATP + 5-Phospho-alpha-D-ribose 1-diphosphate -> Diphosphate + 1-(5-Phosphoribosyl)-ATP  (cytosol)
   Genes: N655_RS0106190

2. phosphoribosyl-ATP pyrophosphatase, EC 3.6.1.31
   H2O + 1-(5-Phosphoribosyl)-ATP -> H+ + Diphosphate + 1-(5-Phosphoribosyl)-AMP  (cytosol)
   Genes: unknown gene and N655_RS0106195

3. phosphoribosyl-AMP cyclohydrolase, EC 3.5.4.19
   H2O + 1-(5-Phosphoribosyl)-AMP -> 1-(5-Phosphoribosyl)-5-[(5-phosphoribosylamino)methylideneamino]imidazole-4-carboxamide  (cytosol)
   Genes: N655_RS0106195 and unknown gene

4. 1-(5-phosphoribosyl)-5-[(5-phosphoribosylamino)methylideneamino)imidazole-4-carboxamide isomerase, EC 5.3.1.16
   1-(5-Phosphoribosyl)-5-[(5-phosphoribosylamino)methylideneamino]imidazole-4-carboxamide <-> 5-[(5-phospho-1-deoxyribulos-1-ylamino)methylideneamino]-1-(5-phosphoribosyl)imidazole-4-carboxamide  (cytosol)
   Genes: N655_RS0106160

5. Imidazole-glycerol-3-phosphate synthase, EC 2.4.2.-
   L-glutamine + 5-[(5-phospho-1-deoxyribulos-1-ylamino)methylideneamino]-1-(5-phosphoribosyl)imidazole-4-carboxamide -> 5-Amino-1-(5-Phospho-D-ribosyl)imidazole-4-carboxamide + D-erythro-1-(Imidazol-4-yl)glycerol 3-phosphate + L-glutamate + H+  (cytosol)
   Genes: N655_RS0106170 and N655_RS0106165

6. imidazoleglycerol-phosphate dehydratase, EC 4.2.1.19
   D-erythro-1-(Imidazol-4-yl)glycerol 3-phosphate -> H2O + 3-(Imidazol-4-yl)-2-oxopropyl phosphate  (cytosol)
   Genes: N655_RS0106175

7. Histidinol-phosphate aminotransferase (EC 2.6.1.9)
   2-Oxoglutarate + L-Histidinol phosphate <-> L-glutamate + 3-(Imidazol-4-yl)-2-oxopropyl phosphate  (cytosol)
   Genes: unknown gene and N655_RS0106180

8. L-histidinol:NAD+ oxidoreductase
   L-Histidinol + NAD+ <-> H+ + L-Histidinal + NADH  (cytosol)
   Genes: N655_RS0106185

9. L-histidinal:NAD+ oxidoreductase
   H2O + L-Histidinal + NAD+ -> 2 H+ + L-histidine + NADH  (cytosol)
   Genes: N655_RS0106185

10. Histidase, EC 4.3.1.3
   L-histidine -> Ammonium + Urocanate  (cytosol)
   Genes: N655_RS0111095

11. Urocanase, EC 4.2.1.49
   H2O + Urocanate -> 4-Imidazolone-5-propanoate  (cytosol)
   Genes: N655_RS0111100

12. Imidazolonepropionase, EC 3.5.2.7
   4-Imidazolone-5-propanoate + H2O -> N-Formimidoyl-L-glutamate + H+  (cytosol)
   Genes: N655_RS18505

13. formimidoylglutamase, EC 3.5.3.8
   N-Formimidoyl-L-glutamate + H2O + H+ -> Formamide + L-glutamate  (cytosol)
   Genes: N655_RS0111105

14. Imidazole Acetaldeyde Dehydrogenase, EC 1.2.1.3
   H2O + imidazole-4-acetaldehyde + NAD+ -> 2 H+ + imidazol-4-ylacetate + NADH  (cytosol)
   Genes: N655_RS0105740 or N655_RS17435 or N655_RS19985

Genes: N655_RS0106190, N655_RS0111105, N655_RS0111095, N655_RS0106185, N655_RS0106180, N655_RS0106170, N655_RS0106165, N655_RS0106175, N655_RS0105740, N655_RS17435, N655_RS19985, N655_RS18505, N655_RS0106195, N655_RS0106160, N655_RS0111100